Organism: Lotus japonicus
Source: MapMan bin assignment (MapMan store resource 543)

Initiation complex (8):
lotjagi3g1v0404900, lotjagi4g1v0407500, lotjagi1g1v0316300, lotjagi1g1v0316700, lotjagi4g1v0290300, lotjagi3g1v0230900, lotjagi4g1v0109800, lotjagi1g1v0128300

Nucleation complexes (7):
lotjagi1g1v0150300, lotjagi2g1v0226200, lotjagi2g1v0321200, lotjagi3g1v0112600, lotjagi4g1v0373400, lotjagi5g1v0182300, lotjagi6g1v0007600

Phagophore expansion (32):
lotjagi3g1v0466800 lotjagi6g1v0305500 lotjagi4g1v0151000 lotjagi4g1v0226200 lotjagi4g1v0228400 lotjagi5g1v0240300 lotjagi5g1v0252300 lotjagi5g1v0222700 lotjagi4g1v0073100 lotjagi3g1v0547800 lotjagi4g1v0292100 lotjagi3g1v0042900 lotjagi6g1v0294400 lotjagi1g1v0732300 lotjagi1g1v0492700 lotjagi3g1v0188200 lotjagi1g1v0766700 lotjagi5g1v0142600 lotjagi5g1v0179800 lotjagi1g1v0477500 lotjagi4g1v0204700 lotjagi2g1v0431700 lotjagi3g1v0552800 lotjagi3g1v0450000 lotjagi3g1v0235400
lotjagi1g1v0304000 lotjagi3g1v0376600 lotjagi1g1v0230400 lotjagi3g1v0247400 lotjagi4g1v0312500 lotjagi1g1v0710400 lotjagi5g1v0218000

MapMan bin: Protein homeostasis > autophagy
Identifier: 19.3
Parent bin: Protein homeostasis
Child terms with annotated genes: Protein homeostasis > autophagy > initiation complex (8); Protein homeostasis > autophagy > nucleation complexes (7); Protein homeostasis > autophagy > phagophore expansion (32)
